Pathway: Valine, leucine and isoleucine biosynthesis - Pleionea litopenaei
KEGG pathway plei00290
Organism: Pleionea litopenaei (Prokaryotes > Bacteria > other Gammaproteobacteria > Pleionea)
Projected from a reference pathway through KEGG orthologs, so not all of it need apply to this organism.
Class: Metabolism > Amino acid metabolism

Valine/isoleucine biosynthesis, pyruvate => valine / 2-oxobutanoate => isoleucine (module M00019, complete in this genome)
Step 1: Pyruvate => (S)-2-Acetolactate. (S)-2-Acetolactate + CO2 <=> 2 Pyruvate (R00226, EC 2.2.1.6). Catalysed by acetolactate synthase I/II/III large subunit: ilvB (Q9312_04605), ilvB (Q9312_05355); acetolactate synthase I/III small subunit: ilvN (Q9312_04610); acetolactate synthase II small subunit: Q9312_05350.
Step 2: (S)-2-Acetolactate <=> 3-Hydroxy-3-methyl-2-oxobutanoic acid (R05071, EC 1.1.1.86). Catalysed by ketol-acid reductoisomerase: ilvC (Q9312_04600).
Step 3: 3-Hydroxy-3-methyl-2-oxobutanoic acid <=> (R)-2,3-Dihydroxy-3-methylbutanoate. (R)-2,3-Dihydroxy-3-methylbutanoate + NADP+ <=> 3-Hydroxy-3-methyl-2-oxobutanoic acid + NADPH + H+ (R04440, EC 1.1.1.86). Catalysed by ketol-acid reductoisomerase: ilvC.
  Alternative to steps 2-3: (S)-2-Acetolactate => (R)-2,3-Dihydroxy-3-methylbutanoate. (R)-2,3-Dihydroxy-3-methylbutanoate + NADP+ <=> (S)-2-Acetolactate + NADPH + H+ (R04439, EC 1.1.1.86). Catalysed by ketol-acid reductoisomerase: ilvC.
Step 4: (R)-2,3-Dihydroxy-3-methylbutanoate => 3-Methyl-2-oxobutanoic acid. (R)-2,3-Dihydroxy-3-methylbutanoate <=> 3-Methyl-2-oxobutanoic acid + H2O (R04441, EC 4.2.1.9). Catalysed by dihydroxy-acid dehydratase: ilvD (Q9312_05335).
Step 5: 3-Methyl-2-oxobutanoic acid => L-Valine. L-Valine + 2-Oxoglutarate <=> 3-Methyl-2-oxobutanoic acid + L-Glutamate (R01214, EC 2.6.1.42). Catalysed by branched-chain amino acid aminotransferase: Q9312_05340, Q9312_16365.
Step 6: New starting compound: 2-Oxobutanoate => (S)-2-Aceto-2-hydroxybutanoate. Pyruvate + 2-Oxobutanoate <=> (S)-2-Aceto-2-hydroxybutanoate + CO2 (R08648, EC 2.2.1.6). Catalysed by acetolactate synthase I/II/III large subunit: ilvB; acetolactate synthase I/III small subunit: ilvN; acetolactate synthase II small subunit: Q9312_05350.
Step 7: (S)-2-Aceto-2-hydroxybutanoate <=> (R)-3-Hydroxy-3-methyl-2-oxopentanoate (R05069, EC 1.1.1.86). Catalysed by ketol-acid reductoisomerase: ilvC.
Step 8: (R)-3-Hydroxy-3-methyl-2-oxopentanoate <=> (R)-2,3-Dihydroxy-3-methylpentanoate. (R)-2,3-Dihydroxy-3-methylpentanoate + NADP+ <=> (R)-3-Hydroxy-3-methyl-2-oxopentanoate + NADPH + H+ (R05068, EC 1.1.1.86). Catalysed by ketol-acid reductoisomerase: ilvC.
Step 9: (R)-2,3-Dihydroxy-3-methylpentanoate => (S)-3-Methyl-2-oxopentanoic acid. (R)-2,3-Dihydroxy-3-methylpentanoate <=> (S)-3-Methyl-2-oxopentanoic acid + H2O (R05070, EC 4.2.1.9). Catalysed by dihydroxy-acid dehydratase: ilvD.
Step 10: (S)-3-Methyl-2-oxopentanoic acid => L-Isoleucine. L-Isoleucine + 2-Oxoglutarate <=> (S)-3-Methyl-2-oxopentanoic acid + L-Glutamate (R02199, EC 2.6.1.42). Catalysed by branched-chain amino acid aminotransferase: Q9312_05340, Q9312_16365.

Leucine biosynthesis, 2-oxoisovalerate => 2-oxoisocaproate (module M00432, complete in this genome)
Step 1: 3-Methyl-2-oxobutanoic acid + Acetyl-CoA => alpha-Isopropylmalate. alpha-Isopropylmalate + CoA <=> Acetyl-CoA + 3-Methyl-2-oxobutanoic acid + H2O (R01213, EC 2.3.3.13). Catalysed by 2-isopropylmalate synthase: cimA (Q9312_05345), Q9312_05890.
Step 2: alpha-Isopropylmalate <=> (2R,3S)-3-Isopropylmalate. alpha-Isopropylmalate <=> 2-Isopropylmaleate + H2O (R03968, EC 4.2.1.33). Catalysed by 3-isopropylmalate/(R)-2-methylmalate dehydratase large subunit: leuC (Q9312_04630); 3-isopropylmalate/(R)-2-methylmalate dehydratase small subunit: leuD (Q9312_04625). Then: (2R,3S)-3-Isopropylmalate <=> 2-Isopropylmaleate + H2O (R04001, EC 4.2.1.33). Catalysed by 3-isopropylmalate/(R)-2-methylmalate dehydratase large subunit: leuC; 3-isopropylmalate/(R)-2-methylmalate dehydratase small subunit: leuD.
Step 3: (2R,3S)-3-Isopropylmalate => 4-Methyl-2-oxopentanoate. (2R,3S)-3-Isopropylmalate + NAD+ <=> (2S)-2-Isopropyl-3-oxosuccinate + NADH + H+ (R04426, EC 1.1.1.85). Catalysed by 3-isopropylmalate dehydrogenase: leuB (Q9312_04620). Then: 4-Methyl-2-oxopentanoate + CO2 <=> (2S)-2-Isopropyl-3-oxosuccinate (R01652). Non-enzymatic.

Isoleucine biosynthesis, pyruvate => 2-oxobutanoate (module M00535, partly present)
Step 1: Pyruvate => (R)-2-Methylmalate. Reaction R07399. No gene is listed for this step.
Step 2: (R)-2-Methylmalate => 2-Methylmaleate. (R)-2-Methylmalate <=> 2-Methylmaleate + H2O (R03896, EC 4.2.1.35). Catalysed by 3-isopropylmalate/(R)-2-methylmalate dehydratase large subunit: leuC; 3-isopropylmalate/(R)-2-methylmalate dehydratase small subunit: leuD.
Step 3: 2-Methylmaleate => D-erythro-3-Methylmalate. 2-Methylmaleate + H2O <=> D-erythro-3-Methylmalate (R03898, EC 4.2.1.35). Catalysed by 3-isopropylmalate/(R)-2-methylmalate dehydratase large subunit: leuC; 3-isopropylmalate/(R)-2-methylmalate dehydratase small subunit: leuD.
Step 4: D-erythro-3-Methylmalate => 2-Oxobutanoate. 2-Oxobutanoate + CO2 + NADH + H+ <=> D-erythro-3-Methylmalate + NAD+ (R00994, EC 1.1.1.85). Catalysed by 3-isopropylmalate dehydrogenase: leuB.

Further reactions
  L-Threonine => 2-Oxobutanoate. L-Threonine <=> 2-Oxobutanoate + Ammonia (R00996, EC 4.3.1.19). Catalysed by threonine dehydratase: Q9312_12660.
  3-Methyl-2-oxobutanoic acid => L-Valine. L-Valine + H2O + NAD+ <=> 3-Methyl-2-oxobutanoic acid + Ammonia + NADH + H+ (R01434, EC 1.4.1.9). Catalysed by leucine dehydrogenase: Q9312_03715.
  (S)-3-Methyl-2-oxopentanoic acid => L-Isoleucine. L-Isoleucine + NAD+ + H2O <=> (S)-3-Methyl-2-oxopentanoic acid + Ammonia + NADH + H+ (R02196, EC 1.4.1.9). Catalysed by leucine dehydrogenase: Q9312_03715.
  L-Leucine <=> 4-Methyl-2-oxopentanoate. L-Leucine + H2O + NAD+ <=> 4-Methyl-2-oxopentanoate + Ammonia + NADH + H+ (R01088, EC 1.4.1.9). Catalysed by leucine dehydrogenase: Q9312_03715.
  L-Leucine <=> 4-Methyl-2-oxopentanoate. L-Leucine + 2-Oxoglutarate <=> 4-Methyl-2-oxopentanoate + L-Glutamate (R01090, EC 2.6.1.42). Catalysed by branched-chain amino acid aminotransferase: Q9312_05340, Q9312_16365.

Compounds on the reference map, across all species
Pyruvate; Acetyl-CoA; 2-Oxobutanoate; L-Leucine; 3-Methyl-2-oxobutanoic acid; L-Valine; L-Threonine; 4-Methyl-2-oxopentanoate; L-Isoleucine; (S)-3-Methyl-2-oxopentanoic acid; 2-Methylmaleate; alpha-Isopropylmalate; (R)-2-Methylmalate; 2-Isopropylmaleate; 3-Hydroxy-3-methyl-2-oxobutanoic acid; (2S)-2-Isopropyl-3-oxosuccinate; (R)-2,3-Dihydroxy-3-methylbutanoate; (2R,3S)-3-Isopropylmalate; (S)-2-Aceto-2-hydroxybutanoate; (R)-2,3-Dihydroxy-3-methylpentanoate; (S)-2-Acetolactate; D-erythro-3-Methylmalate; (R)-3-Hydroxy-3-methyl-2-oxopentanoate

Modules complete in this genome
  Valine/isoleucine biosynthesis, pyruvate => valine / 2-oxobutanoate => isoleucine (M00019)
  Isoleucine biosynthesis, threonine => 2-oxobutanoate => isoleucine (M00570)
  Leucine biosynthesis, 2-oxoisovalerate => 2-oxoisocaproate (M00432)

Related pathways
  Glycine, serine and threonine metabolism; Valine, leucine and isoleucine degradation; Pyruvate metabolism
